Pathway: Nucleocytoplasmic transport - Dermatophagoides pteronyssinus (European house dust mite)
KEGG pathway dpte03013
Organism: Dermatophagoides pteronyssinus (European house dust mite) (Eukaryotes > Animals > other Arthropods > Chelicerates)
Derived from the reference map by orthology, which does not show that the pathway is active here.
Class: Genetic Information Processing > Translation

Genes
Aladin (113799377): aladin-like [K14320]
Gle1 (113796880): nucleoporin GLE1-like [K18723]
Dbp80 (113795225): ATP-dependent RNA helicase DDX19A-like [K18655; EC 5.6.2.7]
Rae1 (113797045): mRNA export factor-like [K14298]
Nup98-96 (113794761): nuclear pore complex protein Nup98-Nup96-like [K14297]
113793516: nuclear pore complex protein Nup214-like [K14317]
RanGAP (113792756): ran GTPase-activating protein 1-like [K14319]
113796896: SUMO-conjugating enzyme UBC9-B-like [K10577]
lwr (113799216): SUMO-conjugating enzyme UBC9-B-like [K10577]
113796980: small ubiquitin-related modifier-like [K12160]
Nup160 (113794741): nuclear pore complex protein Nup160-like [K14303]
113795979: nuclear pore complex protein Nup85-like [K14304]
Nup107 (113794977): nuclear pore complex protein Nup107-like [K14301]
Nup133 (113793380): nuclear pore complex protein Nup133-like [K14300]
Nup43 (113795222): uncharacterized protein LOC113795222 [K14305]
Nup37 (113798085): nucleoporin Nup37-like [K14302]
Elys (113792881): protein ELYS-like [K25129]
113798171: nuclear pore glycoprotein p62-like [K14306]
113790339: nucleoporin p58/p45-like [K14307]
113792186: nuclear pore complex protein Nup54-like [K14308]
Nup205 (113791493): nuclear pore complex protein Nup205-like [K14310]
Nup188 (113792677): nucleoporin NUP188 homolog [K14311]
Nup154 (113795703): nuclear pore complex protein Nup155-like [K14312]
113797574: nuclear pore complex protein Nup93-like [K14309]
Gp210 (113791480): nuclear pore membrane glycoprotein 210-like [K14314]
Kr-h2 (113799416): transmembrane protein 33-like [K20724]
113788943: nucleoprotein TPR-like [K09291]
113793350: nuclear pore complex protein Nup153-like [K14296]
113791506: importin subunit alpha-3-like [K23583]
113795322: importin subunit alpha-6-like [K15042]
Kap-alpha1 (113795890): importin subunit alpha-7-like [K15042]
113796144: importin subunit alpha-like [K15042]
Tnpo (113793318): transportin-1-like [K18752]
113798112: transportin-3-like [K15436]
Karybeta3 (113796005): importin-5-like [K20222]
msk (113792791): importin-7-like [K20223]
Ipo9 (113797738): importin-9-like [K20224]
cdm (113793814): importin-13-like [K25202]
Snup (113791268): snurportin-1-like [K13151]
emb (113795877): exportin-1-like [K14290]
Cse1 (113793044): exportin-2-like [K18423]
113792120: exportin-4-like [K25203]
ebo (113797413): exportin-6-like [K25204]
Ranbp16 (113795632): exportin-7-A-like [K18460]
113788695: GTP-binding nuclear protein Ran-like [K07936]
113794518: GTP-binding nuclear protein Ran-like [K07936]
Ran (113795254): GTP-binding nuclear protein Ran [K07936]
113790006: elongation factor 1-alpha [K03231]
113795321: elongation factor 1-alpha-like [K03231]
113796145: elongation factor 1-alpha-like [K03231]
Phax (113796583): uncharacterized protein LOC113796583 [K14291]
113791333: nuclear cap-binding protein subunit 1-like [K12882]
Cbp20 (113791873): nuclear cap-binding protein subunit 2-like [K12883]
Nmd3 (113790001): 60S ribosomal export protein NMD3-like [K07562]
tsu (113796227): RNA-binding protein 8A-like isoform X1 [K12876]
mago (113789861): protein mago nashi homolog [K12877]
113791120: eukaryotic initiation factor 4A-III [K13025; EC 5.6.2.7]
113798623: eukaryotic initiation factor 4A-III-like [K13025; EC 5.6.2.7]
Bin1 (113795169): histone deacetylase complex subunit SAP18-like [K14324]
113797185: RNA-binding protein with serine-rich domain 1-like [K14325]
113795241: pinin-like [K13114]
113792955: THO complex subunit 4-like [K12881]
113797005: THO complex subunit 4-like [K12881]
Upf1 (113789973): regulator of nonsense transcripts 1-like [K14326; EC 5.6.2.5, 5.6.2.3]
Upf2 (113797504): regulator of nonsense transcripts 2-like [K14327]
113797803: regulator of nonsense transcripts 3A-like [K14328]
113791563: nuclear RNA export factor 1-like [K14284]
Nxt1 (113790777): NTF2-related export protein 2-like [K14285]
113788311: DEAD-box ATP-dependent RNA helicase 56-like [K12812; EC 5.6.2.7]
Hel25E (113794393): spliceosome RNA helicase DDX39B-like [K12812; EC 5.6.2.7]
113799013: ATP-dependent RNA helicase WM6-like [K12812; EC 5.6.2.7]
113788963: serine/arginine repetitive matrix protein 1-like [K13171]
Pym (113796225): partner of Y14 and mago-like [K14294]
Hpr1 (113795573): THO complex subunit 1-like isoform X1 [K12878]
tho2 (113797861): THO complex subunit 2-like [K12879]
113793282: THO complex subunit 5 homolog A-like [K13174]
113791831: THO complex subunit 6-like [K13175]
113798424: THO complex subunit 7 homolog [K13176]
tex (113796844): THO complex subunit 3-like [K12880]
